MapMan bin: Phytohormone action > signalling peptides > NCRP (non-cysteine-rich-peptide) category > PNP-peptide activity > PNP peptide receptor (PNP-R)
Species: Fragaria vesca
Database: MapMan bin assignment (PLAZA 5.0)
Identifier: 11.10.1.12.2
Parent bin: Phytohormone action > signalling peptides > NCRP (non-cysteine-rich-peptide) category > PNP-peptide activity

Genes assigned to this bin (2):
- FvH4_2g00740
- FvH4_4g37290
